# Nitrogen metabolism - Salpingoeca rosetta
KEGG pathway sre00910
Organism: Salpingoeca rosetta (Eukaryotes > Protists > other Opisthokonta > Choanoflagellates)
Projected from a reference pathway through KEGG orthologs, so not all of it need apply to this organism.
Class: Metabolism > Energy metabolism

The biological process of the nitrogen cycle is a complex interplay among different microorganisms catalyzing different reactions, where nitrogen is found in various oxidation states ranging from +5 in nitrate to -3 in ammonia. The core nitrogen cycle involves four reduction pathways and two oxidation pathways. Nitrogen fixation is the process of reducing atmospheric molecular nitrogen to ammonia, a biologically useful reduced form incorporated into amino acids and other vital compounds. The ability of fixing atmospheric nitrogen by the nitrogenase enzyme complex is present in restricted prokaryotes (diazotrophs). The other reduction pathways are assimilatory nitrate reduction and dissimilatory nitrate reduction both for conversion to ammonia, and denitrification. Denitrification is a respiration in which nitrate or nitrite is reduced as a terminal electron acceptor under low oxygen or anoxic conditions, producing gaseous nitrogen compounds (N2, NO and N2O) to the atmosphere. The two oxidation pathways are nitrification and anaerobic ammonium oxidation (anammox). Nitrification is the oxidation of ammonia (NH3) with oxygen into nitrite followed by the oxidation of nitrite into nitrate. The first step is performed by ammonia-oxidizing microorganisms (e.g., Nitrosomonas and Nitrosococcus) and the second step by nitrite-oxidizing microorganisms (e.g., Nitrobacter). Anammox is a biochemical process of oxidizing ammonium (NH4+) into dinitrogen gas (N2) using nitrite as an electron acceptor. It occurs in the anammoxosome, a membrane bound compartment inside the cytoplasm, of anammox bacteria (e.g., Planctomycetes).

Reactions:
  Ammonia => L-Glutamine. ATP + L-Glutamate + Ammonia <=> ADP + Orthophosphate + L-Glutamine (R00253, EC 6.3.1.2). Catalysed by glutamine synthetase: PTSG_10396.
  L-Glutamate <=> Ammonia. L-Glutamate + NAD+ + H2O <=> 2-Oxoglutarate + Ammonia + NADH + H+ (R00243, EC 1.4.1.2, 1.4.1.3). Catalysed by glutamate dehydrogenase (NAD(P)+): PTSG_06449; glutamate dehydrogenase: PTSG_03508.
  L-Glutamate <=> Ammonia. L-Glutamate + NADP+ + H2O <=> 2-Oxoglutarate + Ammonia + NADPH + H+ (R00248, EC 1.4.1.3, 1.4.1.4). Catalysed by glutamate dehydrogenase (NAD(P)+): PTSG_06449; glutamate dehydrogenase (NADP+): PTSG_11394.

Compounds on the reference map, across all species:
Oxygen; CO2; Ammonia; L-Glutamate; Formate; L-Glutamine; Nitrite; Carbamoyl phosphate; Hydroxylamine; Nitrate; HCO3-; Formamide; Nitric oxide; Nitrogen; Nitrile; Nitrous oxide; Cyanate; Carbamate; Hydrazine; Nitroalkane

Related pathways:
  Arginine biosynthesis; Alanine, aspartate and glutamate metabolism; Cyanoamino acid metabolism; Glyoxylate and dicarboxylate metabolism
